Pathway: Citrate cycle (TCA cycle) - Halomonas binhaiensis
KEGG pathway hbh00020
Organism: Halomonas binhaiensis (Prokaryotes > Bacteria > other Gammaproteobacteria > Halomonas)
Genes are placed on KEGG's reference pathway by orthology. The organism may not use every step.
Class: Metabolism > Carbohydrate metabolism

The citrate cycle (TCA cycle, Krebs cycle) is an important aerobic pathway for the final steps of the oxidation of carbohydrates and fatty acids. The cycle starts with acetyl-CoA, the activated form of acetate, derived from glycolysis and pyruvate oxidation for carbohydrates and from beta oxidation of fatty acids. The two-carbon acetyl group in acetyl-CoA is transferred to the four-carbon compound of oxaloacetate to form the six-carbon compound of citrate. In a series of reactions two carbons in citrate are oxidized to CO2 and the reaction pathway supplies NADH for use in the oxidative phosphorylation and other metabolic processes. The pathway also supplies important precursor metabolites including 2-oxoglutarate. At the end of the cycle the remaining four-carbon part is transformed back to oxaloacetate. According to the genome sequence data, many organisms seem to lack genes for the full cycle, but contain genes for specific segments.

## Citrate cycle (TCA cycle, Krebs cycle) (module M00009, complete in this genome)
Step 1: Acetyl-CoA + Oxaloacetate <=> Citrate. Citrate + CoA <=> Acetyl-CoA + H2O + Oxaloacetate (R00351, EC 2.3.3.1, 2.3.3.5). Catalysed by citrate synthase: gltA (E4T21_05570); 2-methylcitrate synthase: prpC (E4T21_05385).
Step 2: Citrate <=> Isocitrate. Citrate <=> cis-Aconitate + H2O (R01325, EC 4.2.1.3). Catalysed by aconitate hydratase: acnA (E4T21_02875); aconitate hydratase 2 / 2-methylisocitrate dehydratase: acnB (E4T21_10775). Then: Isocitrate <=> cis-Aconitate + H2O (R01900, EC 4.2.1.3). Catalysed by aconitate hydratase: acnA; aconitate hydratase 2 / 2-methylisocitrate dehydratase: acnB. Alternatively: Citrate <=> Isocitrate (R01324, EC 4.2.1.3). Catalysed by aconitate hydratase: acnA; aconitate hydratase 2 / 2-methylisocitrate dehydratase: acnB.
Step 3: Isocitrate => 2-Oxoglutarate. Isocitrate + NADP+ <=> Oxalosuccinate + NADPH + H+ (R01899, EC 1.1.1.42). Catalysed by isocitrate dehydrogenase: icd (E4T21_05840). Then: Oxalosuccinate <=> 2-Oxoglutarate + CO2 (R00268, EC 1.1.1.42). Catalysed by isocitrate dehydrogenase: icd. Alternatively: Isocitrate + NADP+ <=> 2-Oxoglutarate + CO2 + NADPH + H+ (R00267, EC 1.1.1.42). Catalysed by isocitrate dehydrogenase: icd.
Step 4: 2-Oxoglutarate + Enzyme N6-(lipoyl)lysine => [Dihydrolipoyllysine-residue succinyltransferase] S-succinyldihydrolipoyllysine. 2-Oxoglutarate + Thiamin diphosphate <=> 3-Carboxy-1-hydroxypropyl-ThPP + CO2 (R00621, EC 1.2.4.2). Catalysed by 2-oxoglutarate dehydrogenase E1 component: E4T21_05595. Then: 3-Carboxy-1-hydroxypropyl-ThPP + Enzyme N6-(lipoyl)lysine <=> [Dihydrolipoyllysine-residue succinyltransferase] S-succinyldihydrolipoyllysine + Thiamin diphosphate (R03316, EC 1.2.4.2). Catalysed by 2-oxoglutarate dehydrogenase E1 component: E4T21_05595. Alternatively: 2-Oxoglutarate + Enzyme N6-(lipoyl)lysine <=> [Dihydrolipoyllysine-residue succinyltransferase] S-succinyldihydrolipoyllysine + CO2 (R01700, EC 1.2.4.2). Catalysed by 2-oxoglutarate dehydrogenase E1 component: E4T21_05595.
Step 5: [Dihydrolipoyllysine-residue succinyltransferase] S-succinyldihydrolipoyllysine <=> Succinyl-CoA + Enzyme N6-(dihydrolipoyl)lysine. Succinyl-CoA + Enzyme N6-(dihydrolipoyl)lysine <=> CoA + [Dihydrolipoyllysine-residue succinyltransferase] S-succinyldihydrolipoyllysine (R02570, EC 2.3.1.61). Catalysed by 2-oxoglutarate dehydrogenase E2 component (dihydrolipoamide succinyltransferase): odhB (E4T21_05600).
Step 6: Enzyme N6-(dihydrolipoyl)lysine <=> Enzyme N6-(lipoyl)lysine. Enzyme N6-(dihydrolipoyl)lysine + NAD+ <=> Enzyme N6-(lipoyl)lysine + NADH + H+ (R07618, EC 1.8.1.4). Catalysed by dihydrolipoyl dehydrogenase: lpdA (E4T21_05605).
Step 7: Succinyl-CoA <=> Succinate. ATP + Succinate + CoA <=> ADP + Orthophosphate + Succinyl-CoA (R00405, EC 6.2.1.5). Catalysed by succinyl-CoA synthetase alpha subunit: sucD (E4T21_05615); succinyl-CoA synthetase beta subunit: sucC (E4T21_05610).
Step 8: Succinate <=> Fumarate. Quinone + Succinate <=> Hydroquinone + Fumarate (R02164, EC 1.3.5.1). Catalysed by succinate dehydrogenase flavoprotein subunit: E4T21_05585; succinate dehydrogenase iron-sulfur subunit: E4T21_05590; succinate dehydrogenase cytochrome b subunit: sdhC (E4T21_05575); succinate dehydrogenase membrane anchor subunit: sdhD (E4T21_05580).
Step 9: Fumarate <=> (S)-Malate. (S)-Malate <=> Fumarate + H2O (R01082, EC 4.2.1.2). Catalysed by fumarate hydratase, class I: E4T21_10135; fumarate hydratase, class II: E4T21_08700.
Step 10: (S)-Malate <=> Oxaloacetate. (S)-Malate + NAD+ <=> Oxaloacetate + NADH + H+ (R00342, EC 1.1.1.37). Catalysed by malate dehydrogenase: E4T21_04360.

## Pyruvate oxidation, pyruvate => acetyl-CoA (module M00307, complete in this genome)
Step 1: Pyruvate + Thiamin diphosphate => 2-(alpha-Hydroxyethyl)thiamine diphosphate. Pyruvate + Thiamin diphosphate <=> 2-(alpha-Hydroxyethyl)thiamine diphosphate + CO2 (R00014, EC 1.2.4.1). Catalysed by pyruvate dehydrogenase E1 component: aceE (E4T21_16100).
Step 2: 2-(alpha-Hydroxyethyl)thiamine diphosphate + Enzyme N6-(lipoyl)lysine <=> [Dihydrolipoyllysine-residue acetyltransferase] S-acetyldihydrolipoyllysine + Thiamin diphosphate (R03270, EC 1.2.4.1). Catalysed by pyruvate dehydrogenase E1 component: aceE.
Step 3: [Dihydrolipoyllysine-residue acetyltransferase] S-acetyldihydrolipoyllysine <=> Acetyl-CoA + Enzyme N6-(dihydrolipoyl)lysine. Acetyl-CoA + Enzyme N6-(dihydrolipoyl)lysine <=> CoA + [Dihydrolipoyllysine-residue acetyltransferase] S-acetyldihydrolipoyllysine (R02569, EC 2.3.1.12). Catalysed by pyruvate dehydrogenase E2 component (dihydrolipoyllysine-residue acetyltransferase): aceF (E4T21_16095).
  Alternative to steps 1-3: Pyruvate => Acetyl-CoA. Pyruvate + CoA + NAD+ <=> Acetyl-CoA + CO2 + NADH + H+ (R00209, EC 1.2.1.104). Catalysed by pyruvate dehydrogenase E1 component: aceE; dihydrolipoyl dehydrogenase: lpdA; pyruvate dehydrogenase E2 component (dihydrolipoyllysine-residue acetyltransferase): aceF.
Step 4: Enzyme N6-(dihydrolipoyl)lysine <=> Enzyme N6-(lipoyl)lysine. Reaction R07618 (lpdA), as in step 6 of module M00009.

## Further reactions
  Oxaloacetate => Phosphoenolpyruvate. ATP + Oxaloacetate <=> ADP + Phosphoenolpyruvate + CO2 (R00341, EC 4.1.1.49). Catalysed by phosphoenolpyruvate carboxykinase (ATP): E4T21_04330.

## Compounds on the reference map, across all species
Pyruvate; Acetyl-CoA; 2-Oxoglutarate; Oxaloacetate; Succinate; Thiamin diphosphate; Phosphoenolpyruvate; Succinyl-CoA; Fumarate; (S)-Malate; Citrate; Isocitrate; cis-Aconitate; 2-(alpha-Hydroxyethyl)thiamine diphosphate; Oxalosuccinate; 3-Carboxy-1-hydroxypropyl-ThPP; Enzyme N6-(lipoyl)lysine; Enzyme N6-(dihydrolipoyl)lysine; [Dihydrolipoyllysine-residue succinyltransferase] S-succinyldihydrolipoyllysine; [Dihydrolipoyllysine-residue acetyltransferase] S-acetyldihydrolipoyllysine

## Modules complete in this genome
  Citrate cycle, first carbon oxidation, oxaloacetate => 2-oxoglutarate (M00010)
  Citrate cycle, second carbon oxidation, 2-oxoglutarate => oxaloacetate (M00011)
  Citrate cycle (TCA cycle, Krebs cycle) (M00009)
  Pyruvate oxidation, pyruvate => acetyl-CoA (M00307)
  Methylcitrate cycle (M00982)

## Related pathways
  Glycolysis / Gluconeogenesis; Ascorbate and aldarate metabolism; Fatty acid biosynthesis; Fatty acid degradation; Oxidative phosphorylation; Arginine biosynthesis; Alanine, aspartate and glutamate metabolism; Valine, leucine and isoleucine degradation; Tyrosine metabolism; D-Amino acid metabolism; Glyoxylate and dicarboxylate metabolism
